Lysine biosynthesis I

Organism: Prunus avium
Source: Plant Reactome R-PAV-1119273; GO: obsolete L-lysine biosynthetic process via diaminopimelate and N-succinyl-2-amino-6-ketopimelate (GO:0033359)

Inferred computationally, by protein orthology, from the curated rice pathway; names of forms and residue numbers follow that pathway's proteins.

Part of: Amino acid biosynthesis

Steps, following the curated links (steps without a link are placed after those that make their inputs):

1. aspartate kinase
Reaction: L-Asp + ATP => L-aspartyl-4-phosphate + ADP
Compartment: cytosol
Catalyst: aspartate kinase, aspartate kinase activity (EC 2.7.2.4)
Where:
  L-Asp = L-aspartate(1-)
  L-aspartyl-4-phosphate = 4-phospho-L-aspartic acid
  aspartate kinase = any of CARAB-AK-LYS, Homologues of bifunctional aspartokinase/homoserine dehydrogenase (LOC_OS08G25390.1)
  Homologues of bifunctional aspartokinase/homoserine dehydrogenase (LOC_OS08G25390.1) = any of LOC110768145, Pav_sc0000582.1_g980.1.mk
Leads to: step 2
Leads on, in another pathway, to: aspartate-semialdehyde dehydrogenase plastidic (in Lysine biosynthesis VI)

2. aspartate-semialdehyde dehydrogenase
Reaction: L-aspartyl-4-phosphate + NADPH + H+ => L-aspartate-semialdehyde + NADP+ + Pi
Compartment: cytosol
Catalyst: aspartate-semialdehyde dehydrogenase, aspartate-semialdehyde dehydrogenase (NADP+) activity (EC 1.2.1.11)
Where:
  L-aspartate-semialdehyde = L-aspartic 4-semialdehyde
  aspartate-semialdehyde dehydrogenase = any of LOC110762923, Pav_sc0000893.1_g470.1.mk
Leads to: step 3
Leads on, in another pathway, to: homoserine dehydrogenase (in Homoserine biosynthesis)

3. dihydrodipicolinate synthase
Reaction: L-aspartate-semialdehyde + PYR => L-2,3-dihydrodipicolinate + 2 H2O
Compartment: cytosol
Catalyst: LOC110766808, 4-hydroxy-tetrahydrodipicolinate synthase activity (EC 4.3.3.7)
Where:
  PYR = pyruvate
  L-2,3-dihydrodipicolinate = (S)-2,3-dihydrodipicolinic acid
Leads to: step 4
Leads on, in another pathway, to: dihydrodipicolinate reductase plastidic (in Lysine biosynthesis VI)

4. dihydrodipicolinate reductase
Reaction: L-2,3-dihydrodipicolinate + NAD(P)H + H+ => tetrahydrodipicolinate + NAD(P)+
Compartment: cytosol
Catalyst: dihydrodipicolinate reductase, 4-hydroxy-tetrahydrodipicolinate reductase activity (EC 1.17.1.8)
Where:
  NAD(P)H = any of NADH, NADPH
  tetrahydrodipicolinate = (S)-2,3,4,5-tetrahydrodipicolinate(2-)
  NAD(P)+ = any of NAD+, NADP+
  dihydrodipicolinate reductase = any of CRR1, LOC110762923, Homologues of dihydrodipicolinate reductase (LOC_OS02G24020.1), HCF244, Homologues of glyceraldehyde-3-phosphate dehydrogenase (LOC_OS04G40950.1), Pav_sc0003043.1_g090.1.mk, Homologues of glyceraldehyde-3-phosphate dehydrogenase (LOC_OS08G03290.1)
  Homologues of dihydrodipicolinate reductase (LOC_OS02G24020.1) = any of LOC110756925, LOC110766226
  Homologues of glyceraldehyde-3-phosphate dehydrogenase (LOC_OS04G40950.1) = any of Pav_sc0000261.1_g180.1.mk, Pav_sc0000351.1_g490.1.mk
  Homologues of glyceraldehyde-3-phosphate dehydrogenase (LOC_OS08G03290.1) = any of Pav_sc0000261.1_g180.1.mk, Pav_sc0000351.1_g490.1.mk
Leads on, in another pathway, to: diaminopimelate aminotransferase plastidic (in Lysine biosynthesis VI)

5. diaminopimelate decarboxylase
Reaction: meso-diaminopimelate => CO2 + L-Lys
Compartment: cytosol
Catalyst: Homologues of pyridoxal-dependent decarboxylase protein (LOC_OS02G24354.1), diaminopimelate decarboxylase activity (EC 4.1.1.20)
Where:
  meso-diaminopimelate = meso-2,6-diaminopimelic acid
  L-Lys = L-lysinium(1+)
  Homologues of pyridoxal-dependent decarboxylase protein (LOC_OS02G24354.1) = any of Pav_sc0001518.1_g050.1.mk, Pav_co4057711.1_g010.1.mk

Members (15): CARAB-AK-LYS, CRR1, HCF244, LOC110756925, LOC110762923, LOC110766226, LOC110766808, LOC110768145, Pav_co4057711.1_g010.1.mk, Pav_sc0000261.1_g180.1.mk, Pav_sc0000351.1_g490.1.mk, Pav_sc0000582.1_g980.1.mk, Pav_sc0000893.1_g470.1.mk, Pav_sc0001518.1_g050.1.mk, Pav_sc0003043.1_g090.1.mk